Nutrient uptake > sulfur assimilation > sulfate assimilation > (phospho)adenosine phosphosulfate reductase (APR)
Glycine max, MapMan bin assignment (MapMan store resource 533)

Identifier: 25.2.1.3
Parent bin: Nutrient uptake > sulfur assimilation > sulfate assimilation

Genes assigned to this bin (3):
- LOC100799978 (5'-adenylylsulfate reductase 3, chloroplastic)
- LOC100819536 (5'-adenylylsulfate reductase 3, chloroplastic)
- LOC547630 (adenosine 5'-phosphosulfate reductase)
